Organism: Sesamum indicum

Inferred computationally, by protein orthology, from the curated rice pathway; names of forms and residue numbers follow that pathway's proteins.

Steps (the source gives no order):

1. Formation of L-Gln from L-Glu in cytosol
Equation: NH3 + ATP + L-Glu => ADP + L-Gln + Pi
Compartment: cytosol
Catalysed by: glutamate-ammonia ligase, glutamine synthetase activity (EC 6.3.1.2)
Where:
  L-Glu = L-glutamate(1-)
  L-Gln = L-glutamine zwitterion
  glutamate-ammonia ligase = any of Homologues of glutamate-ammonia ligase, SIN_1022057
  Homologues of glutamate-ammonia ligase = any of LOC105165713, LOC105167750
Leads on, in another pathway, to: L-glutamine+2-oxaloglutarate+ 2 reduced ferredoxins->2 L-glutamate+2 oxidized ferredoxins; glutamate synthesis (NADH dependent) plastidic

2. nitrate reductase (NADH)
Equation: H+ + NADH + NO3- => H2O + NAD+ + Nitrite
Compartment: cytosol
Catalysed by: Homologues of nitrate reductase (LOC_OS02G53130), nitrate reductase (NADH) activity (EC 1.7.1.1)
Where:
  NO3- = nitrate
  Homologues of nitrate reductase (LOC_OS02G53130) = any of LOC105171134, LOC105176500

Genes (5): LOC105165713, LOC105167750, LOC105171134, LOC105176500, SIN_1022057

Name of the pathway: Nitrate assimilation
Plant Reactome R-SIN-1119291; GO: nitrate assimilation (GO:0042128)

Parent pathway: Inorganic nutrients metabolism